# Steroid degradation - Echinicola soli
KEGG pathway echi00984
Organism: Echinicola soli (Prokaryotes > Bacteria > Bacteroidota > Echinicola)
The steps and any description are KEGG's general ones. This genome's genes are matched to them by orthology.
Only part of this genome's gene assignments is listed here.
Class: Metabolism > Xenobiotics biodegradation and metabolism

[Reactions]
3-[(3aS,4S,5R,7aS)-5-Hydroxy-7a-methyl-1-oxooctahydro-1H-inden-4-yl]-3-oxopropanoyl-CoA => Acetyl-CoA + (3aS,4S,5R,7aS)-5-Hydroxy-7a-methyl-1-oxooctahydro-1H-indene-4-carboxyl-CoA. 3-[(3aS,4S,5R,7aS)-5-Hydroxy-7a-methyl-1-oxooctahydro-1H-inden-4-yl]-3-oxopropanoyl-CoA + CoA <=> (3aS,4S,5R,7aS)-5-Hydroxy-7a-methyl-1-oxooctahydro-1H-indene-4-carboxyl-CoA + Acetyl-CoA (R13479, EC 2.3.1.16). Catalysed by acetyl-CoA acyltransferase: FKX85_05175.
9-Carboxy-6-methyl-3,7-dioxononanoyl-CoA => Acetyl-CoA + 7-Carboxy-4-methyl-5-oxoheptanoyl-CoA. 9-Carboxy-6-methyl-3,7-dioxononanoyl-CoA + CoA <=> 7-Carboxy-4-methyl-5-oxoheptanoyl-CoA + Acetyl-CoA (R13483, EC 2.3.1.16). Catalysed by acetyl-CoA acyltransferase: FKX85_05175.
3,24-Dioxocholest-4-en-26-oyl-CoA => Propanoyl-CoA + 3-Oxochol-4-en-24-oyl-CoA. 3,24-Dioxocholest-4-en-26-oyl-CoA + CoA <=> 3-Oxochol-4-en-24-oyl-CoA + Propanoyl-CoA (R13467, EC 2.3.1.16). Catalysed by acetyl-CoA acyltransferase: FKX85_05175.
3,22-Dioxochol-4-en-24-oyl-CoA => Acetyl-CoA + 3-Oxopregnene-20-carboxyl-CoA. 3,22-Dioxochol-4-en-24-oyl-CoA + CoA <=> 3-Oxopregnene-20-carboxyl-CoA + Acetyl-CoA (R13471, EC 2.3.1.16). Catalysed by acetyl-CoA acyltransferase: FKX85_05175.
